Organism: Athelia psychrophila. Proteins placed by automatic annotation (unreviewed entries).

Member: triose-phosphate isomerase (EC 5.3.1.1). Genes: FIBSPDRAFT_1049352 (A0A166CDH2), FIBSPDRAFT_210700 (A0A166WRU6)
  D-glyceraldehyde 3-phosphate = dihydroxyacetone phosphate [RHEA:18585]
Member: phosphoenolpyruvate carboxykinase (ATP) (EC 4.1.1.49). Genes: FIBSPDRAFT_901259 (A0A165XDR2)
  oxaloacetate + ATP = phosphoenolpyruvate + ADP + CO2 [RHEA:18617]
Member: pyruvate carboxylase (EC 6.4.1.1). Genes: FIBSPDRAFT_909176 (A0A166Q123)
  hydrogencarbonate + pyruvate + ATP = oxaloacetate + ADP + phosphate + H(+) [RHEA:20844]

Pathway: gluconeogenesis (carbohydrate biosynthesis) in Athelia psychrophila.
